EMBL GEMs Zhouia amylolytica CGMCC 1 6114: Threonine and Lysine Metabolism
Organism: Zhouia amylolytica CGMCC 1 6114
12 reactions and 14 genes.
The model file names no subsystems; reactions are grouped by the subsystem or pathway that their identifiers have in BiGG, VMH, KEGG or MetaCyc, so a group may be only a fragment of its pathway.

- L-Aspartate + ATP <-> 4-Phospho-L-aspartate + ADP in the cytosol. Aspartate kinase (EC 2.7.2.4), encoded by WP_074976358.1 or WP_074978318.1.
- L-Aspartate 4-semialdehyde + NADP+ + Phosphate <-> 4-Phospho-L-aspartate + H+ + NADPH in the cytosol. Aspartate-semialdehyde dehydrogenase (EC 1.2.1.11), encoded by WP_038267690.1.
- L-Allo-threonine + NADP+ <-> L-2-Amino-3-oxobutanoate + H+ + NADPH in the cytosol. L-allo-threonine dehydrogenase (EC 1.1.1.381), encoded by WP_074978069.1.
- L-Homoserine + NADP+ <-> L-Aspartate 4-semialdehyde + H+ + NADPH in the cytosol. Homoserine dehydrogenase (NADPH) (EC 1.1.1.3), encoded by WP_074978318.1.
- L-Aspartate 4-semialdehyde + Pyruvate -> 2,3-Dihydrodipicolinate + H+ + 2 H2O in the cytosol. Dihydrodipicolinate synthase, encoded by WP_038262771.1 or WP_074977288.1.
- ATP + L-Homoserine -> ADP + H+ + O-Phospho-L-homoserine in the cytosol. Homoserine kinase (EC 2.7.1.39), encoded by WP_074978316.1.
- H2O + O-Phospho-L-homoserine -> Phosphate + L-Threonine in the cytosol. Threonine synthase (EC 4.2.3.1), encoded by WP_074978315.1.
- H2O + N-Succinyl-LL-2,6-diaminoheptanedioate -> LL-2,6-Diaminoheptanedioate + Succinate in the cytosol. Succinyl-diaminopimelate desuccinylase (EC 3.5.1.18), encoded by WP_074977204.1 or WP_074978300.1.
- LL-2,6-Diaminoheptanedioate <-> Meso-2,6-Diaminoheptanedioate in the cytosol. Diaminopimelate epimerase (EC 5.1.1.7), encoded by WP_074977266.1.
- Meso-2,6-Diaminoheptanedioate + H+ -> CO2 + L-Lysine in the cytosol. Diaminopimelate decarboxylase (EC 4.1.1.20), encoded by WP_038261593.1.
- 2-Oxoglutarate + N-Succinyl-LL-2,6-diaminoheptanedioate <-> L-Glutamate + N-Succinyl-2-L-amino-6-oxoheptanedioate in the cytosol. Succinyldiaminopimelate transaminase (EC 2.6.1.17), encoded by WP_074977474.1.
- H2O + Succinyl-CoA + 2,3,4,5-Tetrahydrodipicolinate -> CoA + N-Succinyl-2-L-amino-6-oxoheptanedioate in the cytosol. Tetrahydrodipicolinate succinylase (EC 2.3.1.117), encoded by WP_038265013.1.

Genes: WP_038267690.1, WP_074976358.1, WP_074978318.1, WP_074978069.1, WP_038261593.1, WP_074977266.1, WP_038262771.1, WP_074977288.1, WP_074978316.1, WP_074977204.1, WP_074978300.1, WP_074977474.1, WP_038265013.1, WP_074978315.1